UDP-N-acetyl-alpha-D-glucosamine biosynthesis in Sphingomonas paeninsulae

Class: Nucleotide-sugar biosynthesis. Proteins placed by automatic annotation (unreviewed entries).

Sub-pathway: UDP-N-acetyl-alpha-D-glucosamine from N-acetyl-alpha-D-glucosamine 1-phosphate
Step 1 of 1: UDP-N-acetylglucosamine diphosphorylase (EC 2.7.7.23); glucosamine-1-phosphate N-acetyltransferase (EC 2.3.1.157). Genes: glmU (D3Y57_17310, A0A494TKZ4)
  N-acetyl-alpha-D-glucosamine 1-phosphate + UTP + H(+) = UDP-N-acetyl-alpha-D-glucosamine + diphosphate [RHEA:13509]
  alpha-D-glucosamine 1-phosphate + acetyl-CoA = N-acetyl-alpha-D-glucosamine 1-phosphate + CoA + H(+) [RHEA:13725]
